Isopentenyl diphosphate biosynthesis via DXP pathway in Frankia casuarinae

Class: Isoprenoid biosynthesis. Proteins placed by automatic annotation (unreviewed entries).

Sub-pathway: isopentenyl diphosphate from 1-deoxy-D-xylulose 5-phosphate
Step 1 of 6: 1-deoxy-D-xylulose-5-phosphate reductoisomerase (EC 1.1.1.267). Genes: dxr (Francci3_3575, Q2J715)
  2-C-methyl-D-erythritol 4-phosphate + NADP(+) = 1-deoxy-D-xylulose 5-phosphate + NADPH + H(+) [RHEA:13717]
Step 3 of 6: 4-(cytidine 5'-diphospho)-2-C-methyl-D-erythritol kinase (EC 2.7.1.148). Genes: ispE (Francci3_3958, Q2J5Y4)
  4-CDP-2-C-methyl-D-erythritol + ATP = 4-CDP-2-C-methyl-D-erythritol 2-phosphate + ADP + H(+) [RHEA:18437]
Step 6 of 6: 4-hydroxy-3-methylbut-2-enyl diphosphate reductase (EC 1.17.7.4). Genes: ispH (Francci3_3881, Q2J661), ispH (Francci3_0824, Q2JET4)
  dimethylallyl diphosphate + 2 oxidized [2Fe-2S]-[ferredoxin] + H2O = (2E)-4-hydroxy-3-methylbut-2-enyl diphosphate + 2 reduced [2Fe-2S]-[ferredoxin] + 2 H(+) [RHEA:24825]
  isopentenyl diphosphate + 2 oxidized [2Fe-2S]-[ferredoxin] + H2O = (2E)-4-hydroxy-3-methylbut-2-enyl diphosphate + 2 reduced [2Fe-2S]-[ferredoxin] + 2 H(+) [RHEA:24488]
